Heme O biosynthesis in Pedobacter cryophilus

Class: Porphyrin-containing compound metabolism. Proteins placed by automatic annotation (unreviewed entries).

Sub-pathway: heme O from protoheme
Step 1 of 1: heme o synthase (EC 2.5.1.141). Genes: cyoE (FA046_00865, A0A4U1C4F9)
  heme b + (2E,6E)-farnesyl diphosphate + H2O = Fe(II)-heme o + diphosphate [RHEA:28070]
